L-histidine biosynthesis in Guptibacillus hwajinpoensis

Class: Amino-acid biosynthesis. Proteins placed by automatic annotation (unreviewed entries).

Sub-pathway: L-histidine from 5-phospho-alpha-D-ribose 1-diphosphate
Step 1 of 9: ATP phosphoribosyltransferase (EC 2.4.2.17). Genes: hisG (AB986_13920, A0A0J6CY75)
  1-(5-phospho-beta-D-ribosyl)-ATP + diphosphate = 5-phospho-alpha-D-ribose 1-diphosphate + ATP [RHEA:18473]
Step 3 of 9: phosphoribosyl-AMP cyclohydrolase (EC 3.5.4.19); phosphoribosyl-ATP diphosphatase (EC 3.6.1.31). Genes: hisI (AB986_13950, A0A0J6CV53)
  1-(5-phospho-beta-D-ribosyl)-5'-AMP + H2O = 1-(5-phospho-beta-D-ribosyl)-5-[(5-phospho-beta-D-ribosylamino)methylideneamino]imidazole-4-carboxamide [RHEA:20049]
  1-(5-phospho-beta-D-ribosyl)-ATP + H2O = 1-(5-phospho-beta-D-ribosyl)-5'-AMP + diphosphate + H(+) [RHEA:22828]
Step 4 of 9: 1-(5-phosphoribosyl)-5-[(5-phosphoribosylamino)methylideneamino]imidazole-4-carboxamide isomerase (EC 5.3.1.16). Genes: hisA (AB986_13940, A0A0J6CUX6)
  1-(5-phospho-beta-D-ribosyl)-5-[(5-phospho-beta-D-ribosylamino)methylideneamino]imidazole-4-carboxamide = 5-[(5-phospho-1-deoxy-D-ribulos-1-ylimino)methylamino]-1-(5-phospho-beta-D-ribosyl)imidazole-4-carboxamide [RHEA:15469]
Step 5 of 9: imidazole glycerol-phosphate synthase (EC 4.3.2.10). Genes: hisF (AB986_13945, A0A0J6CY79)
  5-[(5-phospho-1-deoxy-D-ribulos-1-ylimino)methylamino]-1-(5-phospho-beta-D-ribosyl)imidazole-4-carboxamide + L-glutamine = D-erythro-1-(imidazol-4-yl)glycerol 3-phosphate + 5-amino-1-(5-phospho-beta-D-ribosyl)imidazole-4-carboxamide + L-glutamate + H(+) [RHEA:24793]
Step 5 of 9: imidazole glycerol-phosphate synthase (EC 4.3.2.10); glutaminase (EC 3.5.1.2). Genes: hisH (AB986_13935, A0A0J6FRM1)
  5-[(5-phospho-1-deoxy-D-ribulos-1-ylimino)methylamino]-1-(5-phospho-beta-D-ribosyl)imidazole-4-carboxamide + L-glutamine = D-erythro-1-(imidazol-4-yl)glycerol 3-phosphate + 5-amino-1-(5-phospho-beta-D-ribosyl)imidazole-4-carboxamide + L-glutamate + H(+) [RHEA:24793]
  L-glutamine + H2O = L-glutamate + NH4(+) [RHEA:15889]
Step 6 of 9: imidazoleglycerol-phosphate dehydratase (EC 4.2.1.19). Genes: hisB (AB986_13930, A0A0J6CL87)
  D-erythro-1-(imidazol-4-yl)glycerol 3-phosphate = 3-(imidazol-4-yl)-2-oxopropyl phosphate + H2O [RHEA:11040]
Step 7 of 9: histidinol-phosphate transaminase (EC 2.6.1.9). Genes: hisC (AB986_02225, A0A0J6CYE8)
  L-histidinol phosphate + 2-oxoglutarate = 3-(imidazol-4-yl)-2-oxopropyl phosphate + L-glutamate [RHEA:23744]
Step 8 of 9: histidinol-phosphatase (EC 3.1.3.15). Genes: AB986_13085 (A0A0J6CUH6), AB986_16085 (A0A0J6CZB3), AB986_01965 (A0A0J6D1G6)
  L-histidinol phosphate + H2O = L-histidinol + phosphate [RHEA:14465]
Step 9 of 9: histidinol dehydrogenase (EC 1.1.1.23). Genes: hisD (AB986_13925, A0A0J6CV50)
  L-histidinol + 2 NAD(+) + H2O = L-histidine + 2 NADH + 3 H(+) [RHEA:20641]

Not placed at a step:
Other members. Genes: hisZ (AB986_13915, A0A0J6CUX0)
